EMBL GEMs Kineococcus radiotolerans SRS30216 ATCC BAA 149: Membrane Lipid Metabolism
Organism: Kineococcus radiotolerans SRS30216 ATCC BAA 149
51 reactions and 10 genes.
The model file names no subsystems; reactions are grouped by the subsystem or pathway that their identifiers have in BiGG, VMH, KEGG or MetaCyc, so a group may be only a fragment of its pathway.

- Butanoyl-CoA + FAD ⇌ Crotonoyl-CoA + FADH2 in the cytosol. Acyl-CoA dehydrogenase (butanoyl-CoA) (EC 1.3.99.3), encoded by WP_012086814.1.
- (S)-3-Hydroxybutanoyl-CoA ⇌ Crotonoyl-CoA + H2O in the cytosol. 3-hydroxyacyl-CoA dehydratase (3-hydroxybutanoyl-CoA) (EC 4.2.1.55), encoded by WP_012086774.1 or WP_012087690.1.
- FAD + Hexanoyl-CoA (n-C6:0CoA) ⇌ FADH2 + Trans-Hex-2-enoyl-CoA in the cytosol. Acyl-CoA dehydrogenase (hexanoyl-CoA) (EC 1.3.99.3), encoded by WP_012086814.1.
- (S)-3-Hydroxyhexanoyl-CoA ⇌ H2O + Trans-Hex-2-enoyl-CoA in the cytosol. 3-hydroxyacyl-CoA dehydratase (3-hydroxyhexanoyl-CoA) (EC 4.2.1.74), encoded by WP_012086774.1 or WP_012087690.1.
- FAD + Octanoyl-CoA (n-C8:0CoA) ⇌ FADH2 + Trans-Oct-2-enoyl-CoA in the cytosol. Acyl-CoA dehydrogenase (octanoyl-CoA) (EC 1.3.99.3), encoded by WP_012086814.1.
- (S)-3-Hydroxyoctanoyl-CoA ⇌ H2O + Trans-Oct-2-enoyl-CoA in the cytosol. 3-hydroxyacyl-CoA dehydratase (3-hydroxyoctanoyl-CoA) (EC 4.2.1.74), encoded by WP_012086774.1 or WP_012087690.1.
- Dodecanoyl-CoA (n-C12:0CoA) + FAD → Trans-Dodec-2-enoyl-CoA + FADH2 in the cytosol. Acyl-CoA dehydrogenase (dodecanoyl-CoA) (EC 1.3.99.3), encoded by WP_012086814.1.
- (S)-3-Hydroxydodecanoyl-CoA ⇌ Trans-Dodec-2-enoyl-CoA + H2O in the cytosol. 3-hydroxyacyl-CoA dehydratase (3-hydroxydodecanoyl-CoA) (EC 4.2.1.74), encoded by WP_012086774.1 or WP_012087690.1.
- FAD + Tetradecanoyl-CoA (n-C14:0CoA) ⇌ FADH2 + Trans-Tetradec-2-enoyl-CoA in the cytosol. Acyl-CoA dehydrogenase (tetradecanoyl-CoA) (EC 1.3.99.3), encoded by WP_012086814.1.
- Tetradecenoyl-CoA (n-C14:1CoA) ⇌ Trans-Tetradec-2-enoyl-CoA in the cytosol. 3-cis-2-trans-enoyl-CoA isomerase (EC 5.3.3.8), encoded by WP_012086172.1 or WP_012086774.1 or WP_012087690.1.
- (S)-3-Hydroxytetradecanoyl-CoA ⇌ H2O + Trans-Tetradec-2-enoyl-CoA in the cytosol. 3-hydroxyacyl-CoA dehydratase (3-hydroxytetradecanoyl-CoA) (EC 4.2.1.74), encoded by WP_012086774.1 or WP_012087690.1.
- FAD + Stearoyl-CoA (n-C18:0CoA) ⇌ FADH2 + Trans-Octadec-2-enoyl-CoA in the cytosol. Acyl-CoA dehydrogenase (octadecanoyl-CoA), encoded by WP_012086814.1.
- Octadecenoyl-CoA (n-C18:1CoA) ⇌ Trans-Octadec-2-enoyl-CoA in the cytosol. 3-cis-2-trans-enoyl-CoA isomerase (EC 5.3.3.8), encoded by WP_012086172.1 or WP_012086774.1 or WP_012087690.1.
- (S)-3-Hydroxyoctadecanoyl-CoA ⇌ H2O + Trans-Octadec-2-enoyl-CoA in the cytosol. 3-hydroxyacyl-CoA dehydratase (3-hydroxyoctadecanoyl-CoA) (EC 4.2.1.134), encoded by WP_012086774.1 or WP_012087690.1.
- Hexadecenoyl-CoA (n-C16:1CoA) ⇌ Trans-Hexadec-2-enoyl-CoA in the cytosol. 3-cis-2-trans-enoyl-CoA isomerase (EC 5.3.3.8), encoded by WP_012086172.1 or WP_012086774.1 or WP_012087690.1.
- FAD + Palmitoyl-CoA (n-C16:0CoA) ⇌ FADH2 + Trans-Hexadec-2-enoyl-CoA in the cytosol. Acyl-CoA dehydrogenase (hexadecanoyl-CoA) (EC 1.3.99.3), encoded by WP_012086814.1.
- (S)-3-Hydroxyhexadecanoyl-CoA ⇌ H2O + Trans-Hexadec-2-enoyl-CoA in the cytosol. 3-hydroxyacyl-CoA dehydratase (3-hydroxyhexadecanoyl-CoA) (EC 4.2.1.74), encoded by WP_012086774.1 or WP_012087690.1.
- Glycerol 3-phosphate + 0.14 Cis-hexadec-9-enoyl-[acyl-carrier protein] (n-C16:1) + 0.04 Myristoyl-ACP (n-C14:0ACP) + Cis-octadec-11-enoyl-[acyl-carrier protein] (n-C18:1) + 0.72 Palmitoyl-ACP (n-C16:0ACP) + 0.1 Cis-tetradec-7-enoyl-[acyl-carrier protein] (n-C14:1) → 2 Acyl carrier protein + 0.02 Phosphatidate (E.coli) in the cytosol. Phosphatidic acid synthase (Ecoli), no gene assigned.
- Acyl carrier protein + Acetyl-CoA ⇌ Acetyl-ACP + CoA in the cytosol. Acetyl-CoA ACP transacylase (EC 2.3.1.86), encoded by WP_011981693.1.
- Acyl carrier protein + Malonyl-CoA ⇌ CoA + Malonyl-[acyl-carrier protein] in the cytosol. Malonyl-CoA-ACP transacylase (EC 2.3.1.86), encoded by WP_012086934.1.
- CTP + H+ + 0.02 Phosphatidate (E.coli) ⇌ Diphosphate + 0.02 CDPdiacylglycerol (E coli) in the cytosol. CDP-Diacylglycerol synthetase (Ecoli), no gene assigned.
- Glycerol 3-phosphate + 0.02 CDPdiacylglycerol (E coli) ⇌ CMP + H+ + 0.02 Phosphatidylglycerophosphate (Ecoli) in the cytosol. Phosphatidylglycerol synthase (Ecoli), no gene assigned.
- H2O + 0.02 Phosphatidylglycerophosphate (Ecoli) → Phosphate + 0.02 Phosphatidylglycerol (Ecoli) in the cytosol. Phosphatidylglycerol phosphate phosphatase (Ecoli) (EC 3.1.3.27), no gene assigned.
- 2 Acetyl-CoA ⇌ Acetoacetyl-CoA + CoA in the cytosol. Acetyl-CoA C-acetyltransferase (EC 2.3.1.9), encoded by WP_012086775.1 or WP_083782064.1.
- Acetoacetyl-CoA + H+ + NADH ⇌ (S)-3-Hydroxybutanoyl-CoA + NAD+ in the cytosol. 3-hydroxyacyl-CoA dehydrogenase (acetoacetyl-CoA) (EC 1.1.1.35), encoded by WP_011981459.1 or WP_012086774.1.
- (S)-3-Hydroxybutanoyl-CoA + NAD+ → Acetoacetyl-CoA + H+ + NADH in the cytosol. 3-hydroxyacyl-CoA dehydrogenase (acetoacetyl-CoA) (EC 1.1.1.35), encoded by WP_012086172.1 or WP_012086774.1 or WP_083782139.1.
- Acetoacetyl-CoA + CoA → 2 Acetyl-CoA in the cytosol. 3-ketoacyl-CoA thiolase (EC 2.3.1.9), encoded by WP_012086775.1 or WP_083782064.1.
- Acetyl-CoA + Butanoyl-CoA ⇌ 3-Oxohexanoyl-CoA + CoA in the cytosol. Acetyl-CoA C-acyltransferase (butanoyl-CoA) (r) (EC 2.3.1.9), encoded by WP_012086775.1 or WP_083782064.1.
- 3-Oxohexanoyl-CoA + H+ + NADH ⇌ (S)-3-Hydroxyhexanoyl-CoA + NAD+ in the cytosol. 3-hydroxyacyl-CoA dehydrogenase (3-oxohexanoyl-CoA) (EC 1.1.1.35), encoded by WP_011981459.1 or WP_012086774.1.
- (S)-3-Hydroxyhexanoyl-CoA + NAD+ → 3-Oxohexanoyl-CoA + H+ + NADH in the cytosol. 3-hydroxyacyl-CoA dehydrogenase (3-oxohexanoyl-CoA) (EC 1.1.1.35), encoded by WP_012086172.1 or WP_012086774.1 or WP_083782139.1.
- Acetyl-CoA + Hexanoyl-CoA (n-C6:0CoA) ⇌ 3-Oxooctanoyl-CoA + CoA in the cytosol. Acetyl-CoA C-acyltransferase (hexanoyl-CoA) (r) (EC 2.3.1.9), encoded by WP_012086775.1 or WP_083782064.1.
- 3-Oxooctanoyl-CoA + H+ + NADH ⇌ (S)-3-Hydroxyoctanoyl-CoA + NAD+ in the cytosol. 3-hydroxyacyl-CoA dehydrogenase (3-oxooctanoyl-CoA) (EC 1.1.1.35), encoded by WP_011981459.1 or WP_012086774.1.
- (S)-3-Hydroxyoctanoyl-CoA + NAD+ → 3-Oxooctanoyl-CoA + H+ + NADH in the cytosol. 3-hydroxyacyl-CoA dehydrogenase (3-oxooctanoyl-CoA) (EC 1.1.1.35), encoded by WP_012086172.1 or WP_012086774.1 or WP_083782139.1.
- Acetyl-CoA + Octanoyl-CoA (n-C8:0CoA) ⇌ 3-Oxodecanoyl-CoA + CoA in the cytosol. Acetyl-CoA C-acyltransferase (octanoyl-CoA) (r) (EC 2.3.1.9), encoded by WP_012086775.1 or WP_083782064.1.
- 3-Oxodecanoyl-CoA + H+ + NADH ⇌ (S)-3-Hydroxydecanoyl-CoA + NAD+ in the cytosol. 3-hydroxyacyl-CoA dehydrogenase (3-oxodecanoyl-CoA) (EC 1.1.1.35), encoded by WP_011981459.1 or WP_012086774.1.
- (S)-3-Hydroxydecanoyl-CoA ⇌ Trans-Dec-2-enoyl-CoA + H2O in the cytosol. 3-hydroxyacyl-CoA dehydratase (3-hydroxydecanoyl-CoA) (EC 4.2.1.74), encoded by WP_012086774.1 or WP_012087690.1.
- Decanoyl-CoA (n-C10:0CoA) + FAD ⇌ Trans-Dec-2-enoyl-CoA + FADH2 in the cytosol. Acyl-CoA dehydrogenase (decanoyl-CoA) (EC 1.3.99.3), encoded by WP_012086814.1.
- (S)-3-Hydroxydecanoyl-CoA + NAD+ → 3-Oxodecanoyl-CoA + H+ + NADH in the cytosol. 3-hydroxyacyl-CoA dehydrogenase (3-oxodecanoyl-CoA) (EC 1.1.1.35), encoded by WP_012086172.1 or WP_012086774.1 or WP_083782139.1.
- Acetyl-CoA + Dodecanoyl-CoA (n-C12:0CoA) ⇌ 3-Oxotetradecanoyl-CoA + CoA in the cytosol. Acetyl-CoA C-acyltransferase (dodecanoyl-CoA) (r) (EC 2.3.1.9), encoded by WP_012086775.1 or WP_083782064.1.
- 3-Oxotetradecanoyl-CoA + H+ + NADH ⇌ (S)-3-Hydroxytetradecanoyl-CoA + NAD+ in the cytosol. 3-hydroxyacyl-CoA dehydrogenase (3-oxotetradecanoyl-CoA) (EC 1.1.1.35), encoded by WP_011981459.1 or WP_012086774.1.
- (S)-3-Hydroxytetradecanoyl-CoA + NAD+ → 3-Oxotetradecanoyl-CoA + H+ + NADH in the cytosol. 3-hydroxyacyl-CoA dehydrogenase (3-oxotetradecanoyl-CoA) (EC 1.1.1.35), encoded by WP_012086172.1 or WP_012086774.1 or WP_083782139.1.
- Acetyl-CoA + Tetradecanoyl-CoA (n-C14:0CoA) ⇌ 3-Oxohexadecanoyl-CoA + CoA in the cytosol. Acetyl-CoA C-acyltransferase (tetradecanoyl-CoA) (r) (EC 2.3.1.9), encoded by WP_012086775.1 or WP_083782064.1.
- 3-Oxohexadecanoyl-CoA + H+ + NADH ⇌ (S)-3-Hydroxyhexadecanoyl-CoA + NAD+ in the cytosol. 3-hydroxyacyl-CoA dehydrogenase (3-oxohexadecanoyl-CoA) (EC 1.1.1.35), encoded by WP_011981459.1 or WP_012086774.1.
- (S)-3-Hydroxyhexadecanoyl-CoA + NAD+ → 3-Oxohexadecanoyl-CoA + H+ + NADH in the cytosol. 3-hydroxyacyl-CoA dehydrogenase (3-oxohexadecanoyl-CoA) (EC 1.1.1.35), encoded by WP_012086172.1 or WP_012086774.1 or WP_083782139.1.
- 3-Oxooctadecanoyl-CoA + CoA ⇌ Acetyl-CoA + Palmitoyl-CoA (n-C16:0CoA) in the cytosol. Acetyl-CoA acyltransferase (hexadecanoyl-CoA), (r), encoded by WP_012086775.1 or WP_083782064.1.
- Acetyl-CoA + ATP + Bicarbonate → ADP + H+ + Malonyl-CoA + Phosphate in the cytosol. Acetyl-CoA carboxylase (EC 6.4.1.2), no gene assigned.
- 3-Oxododecanoyl-CoA + CoA → Acetyl-CoA + Decanoyl-CoA (n-C10:0CoA) in the cytosol. Acetyl-CoA C-acyltransferase (decanoyl-CoA) (r) (EC 2.3.1.9), encoded by WP_012086775.1 or WP_083782064.1.
- 3-Oxododecanoyl-CoA + H+ + NADH ⇌ (S)-3-Hydroxydodecanoyl-CoA + NAD+ in the cytosol. 3-hydroxyacyl-CoA dehydrogenase (3-oxododecanoyl-CoA) (EC 1.1.1.35), encoded by WP_011981459.1 or WP_012086774.1.
- (S)-3-Hydroxydodecanoyl-CoA + NAD+ → 3-Oxododecanoyl-CoA + H+ + NADH in the cytosol. 3-hydroxyacyl-CoA dehydrogenase (3-oxododecanoyl-CoA) (EC 1.1.1.35), encoded by WP_012086172.1 or WP_012086774.1 or WP_083782139.1.
- 3-Oxooctadecanoyl-CoA + H+ + NADH ⇌ (S)-3-Hydroxyoctadecanoyl-CoA + NAD+ in the cytosol. 3-hydroxyacyl-CoA dehydrogenase (3-oxooctadecanoyl-CoA), peroxisomal (EC 1.1.1.35), encoded by WP_011981459.1 or WP_012086774.1.
- (S)-3-Hydroxyoctadecanoyl-CoA + NAD+ → 3-Oxooctadecanoyl-CoA + H+ + NADH in the cytosol. 3-hydroxyacyl-CoA dehydrogenase (3-oxooctadecanoyl-CoA) (EC 1.1.1.35), encoded by WP_012086172.1 or WP_012086774.1.